Pathway: Linoleic acid metabolism - Macaca mulatta (rhesus monkey)
KEGG pathway mcc00591
Organism: Macaca mulatta (rhesus monkey) (Eukaryotes > Animals > Mammals > Primates)
Projected from a reference pathway through KEGG orthologs, so not all of it need apply to this organism.
Class: Metabolism > Lipid metabolism

Reactions
- Phosphatidylcholine => Linoleate. Phosphatidylcholine + H2O <=> 1-Acyl-sn-glycero-3-phosphocholine + Linoleate (R07064, EC 3.1.1.4). Catalysed by secretory phospholipase A2: PLA2G2F (100430900), PLA2G1B (696712), PLA2G12A (697726), PLA2G2E (704299), PLA2G2A (704520), PLA2G5 (704629), PLA2G2D (704735), PLA2G12B (708031), PLA2G2C (717084), 717517, PLA2G3 (718321); phospholipase B1, membrane-associated: PLB1 (100424557); cytosolic phospholipase A2: PLA2G4E (100424593), PLA2G4B (100533113), PLA2G4D (707592), PLA2G4F (707690), PLA2G4A (716635), PLA2G4C (718510); calcium-independent phospholipase A2: PLA2G6 (700184); HRAS-like suppressor 3: PLAAT3 (722178), PLAAT2 (722182).
- Linoleate => (9Z,11E)-(13S)-13-Hydroperoxyoctadeca-9,11-dienoic acid. Linoleate + Oxygen <=> (9Z,11E)-(13S)-13-Hydroperoxyoctadeca-9,11-dienoic acid (R03626, EC 1.13.11.33). Catalysed by arachidonate 15-lipoxygenase: 100425071, ALOX15 (709212).
- Linoleate => 9(10)-EpOME. Linoleate + Oxygen + NADPH + H+ <=> 9(10)-EpOME + NADP+ + H2O (R07055, EC 1.14.14.1, 1.14.14.-). Catalysed by cytochrome P450 family 2 subfamily C: CYP2C76 (100424240); cytochrome P450 family 2 subfamily E1: CYP2E1 (114669719), 114669866, CYP2E1 (678688); cytochrome P450 family 2 subfamily J: CYP2J2 (693631); cytochrome P450 family 3 subfamily A4: CYP3A4 (678670); cytochrome P450 family 2 subfamily C8: CYP2C93 (100534648), CYP2C8 (678683), CYP2C19 (702239); cytochrome P450 family 2 subfamily C9: CYP2C18 (678686), CYP2C9 (678695).
- Linoleate => 12(13)-EpOME. Linoleate + Oxygen + NADPH + H+ <=> 12(13)-EpOME + NADP+ + H2O (R07056, EC 1.14.14.1, 1.14.14.-). Catalysed by cytochrome P450 family 2 subfamily C: CYP2C76; cytochrome P450 family 2 subfamily E1: CYP2E1, 114669866; cytochrome P450 family 2 subfamily J: CYP2J2; cytochrome P450 family 3 subfamily A4: CYP3A4; cytochrome P450 family 2 subfamily C8: CYP2C93, CYP2C8, CYP2C19; cytochrome P450 family 2 subfamily C9: CYP2C18, CYP2C9.
